S-adenosyl-L-methionine biosynthesis in [Borrelia] chilensis

Class: Amino-acid biosynthesis. Proteins placed by automatic annotation (unreviewed entries).

Sub-pathway: S-adenosyl-L-methionine from L-methionine
Step 1 of 1: methionine adenosyltransferase (EC 2.5.1.6). Genes: metK (OY14_01840, A0A0A7UXR6)
  L-methionine + ATP + H2O = S-adenosyl-L-methionine + phosphate + diphosphate [RHEA:21080]
